# Lysine degradation - Acinetobacter tandoii
KEGG pathway atn00310
Organism: Acinetobacter tandoii (Prokaryotes > Bacteria > other Gammaproteobacteria > Acinetobacter)
Genes are placed on KEGG's reference pathway by orthology. The organism may not use every step.
Class: Metabolism > Amino acid metabolism

## Reactions
5-Oxopentanoate <=> Glutarate. 5-Oxopentanoate + NAD+ + H2O <=> Glutarate + NADH + H+ (R02401, EC 1.2.1.20). Catalysed by succinate-semialdehyde dehydrogenase / glutarate-semialdehyde dehydrogenase: FM020_00165.
(S)-2-Hydroxyglutarate => 2-Oxoglutarate. (S)-2-Hydroxyglutarate + Quinone <=> 2-Oxoglutarate + Hydroquinone (R12217, EC 1.1.5.13). Catalysed by (S)-2-hydroxyglutarate dehydrogenase: lhgO (FM020_00015).
Glutarate => Glutaryl-CoA. Glutarate + Succinyl-CoA <=> Glutaryl-CoA + Succinate (R13035, EC 2.8.3.-). Catalysed by glutaryl-CoA transferase: FM020_08995.
Glutaryl-CoA => Crotonoyl-CoA. Glutaryl-CoA + Electron-transferring flavoprotein <=> Crotonoyl-CoA + Reduced electron-transferring flavoprotein + CO2 (R02488, EC 1.3.8.6). Catalysed by glutaryl-CoA dehydrogenase: FM020_09000.
Crotonoyl-CoA => (S)-3-Hydroxybutanoyl-CoA. (S)-3-Hydroxybutanoyl-CoA <=> Crotonoyl-CoA + H2O (R03026, EC 4.2.1.17). Catalysed by enoyl-CoA hydratase: FM020_02935, FM020_00240; 3-hydroxyacyl-CoA dehydrogenase / enoyl-CoA hydratase / 3-hydroxybutyryl-CoA epimerase: FM020_12940; 3-hydroxyacyl-CoA dehydrogenase / enoyl-CoA hydratase / 3-hydroxybutyryl-CoA epimerase / enoyl-CoA isomerase: fadB (FM020_14525).
(S)-3-Hydroxybutanoyl-CoA <=> Acetoacetyl-CoA. (S)-3-Hydroxybutanoyl-CoA + NAD+ <=> Acetoacetyl-CoA + NADH + H+ (R01975, EC 1.1.1.35). Catalysed by 3-hydroxyacyl-CoA dehydrogenase: FM020_09920; 3-hydroxyacyl-CoA dehydrogenase / enoyl-CoA hydratase / 3-hydroxybutyryl-CoA epimerase: FM020_12940; 3-hydroxyacyl-CoA dehydrogenase / enoyl-CoA hydratase / 3-hydroxybutyryl-CoA epimerase / enoyl-CoA isomerase: fadB.
Acetoacetyl-CoA => Acetyl-CoA. 2 Acetyl-CoA <=> CoA + Acetoacetyl-CoA (R00238, EC 2.3.1.9). Catalysed by acetyl-CoA C-acetyltransferase: FM020_07230, FM020_10945, FM020_12890, FM020_12935.
L-Lysine <=> D-Lysine (R00460, EC 5.1.1.10). Catalysed by amino-acid racemase: alr (FM020_15385).
[Dihydrolipoyllysine-residue succinyltransferase] S-glutaryldihydrolipoyllysine => Glutaryl-CoA. Glutaryl-CoA + Enzyme N6-(dihydrolipoyl)lysine <=> CoA + [Dihydrolipoyllysine-residue succinyltransferase] S-glutaryldihydrolipoyllysine (R02571, EC 2.3.1.61). Catalysed by 2-oxoglutarate dehydrogenase E2 component (dihydrolipoamide succinyltransferase): odhB (FM020_11655).
Enzyme N6-(dihydrolipoyl)lysine => Enzyme N6-(lipoyl)lysine. Enzyme N6-(dihydrolipoyl)lysine + NAD+ <=> Enzyme N6-(lipoyl)lysine + NADH + H+ (R07618, EC 1.8.1.4). Catalysed by dihydrolipoyl dehydrogenase: FM020_01435, lpdA (FM020_05855), lpdA (FM020_11650).
4-Trimethylammoniobutanal => 4-Trimethylammoniobutanoate. 4-Trimethylammoniobutanal + NAD+ + H2O <=> 4-Trimethylammoniobutanoate + NADH + H+ (R03283, EC 1.2.1.3). Catalysed by aldehyde dehydrogenase (NAD+): FM020_10755.
